Thymidylate biosynthesis in Faecalibacter bovis ZY171143

Genome GCF_017948305.1 (Bacteroidota); 2 of 7 orthologous groups present.

- Dut, dUTP pyrophosphatase (dUTPase) (COG0756; EC 3.6.1.23): J9309_RS04570 (WP_230477364.1, 143 aa)
  dUTP + H2O = dUMP + diphosphate + H(+)
- ThyA, Thymidylate synthase (COG0207; EC 2.1.1.45): J9309_RS02900 (WP_230476941.1, 264 aa)
  dUMP + (6R)-5,10-methylene-5,6,7,8-tetrahydrofolate = 7,8-dihydrofolate + dTMP
Not found in this genome: NrdD (COG1328), Dcd (COG0717), Dut2 (COG4508), ThyX (COG1351), Tmk (COG0125)
